Organism: Providencia heimbachae ATCC 35613. Proteins placed by automatic annotation (unreviewed entries).

Sub-pathway: glycerone phosphate from L-rhamnose
Step 1 of 3: L-rhamnose isomerase (EC 5.3.1.14). Genes: rhaA (M998_0878, A0A1B7K0J1)
  L-rhamnopyranose = L-rhamnulose [RHEA:23160]
Step 2 of 3: rhamnulokinase (EC 2.7.1.5). Genes: rhaB (M998_0877, A0A1B7K0V3)
  L-rhamnulose + ATP = L-rhamnulose 1-phosphate + ADP + H(+) [RHEA:20117]
Step 3 of 3: rhamnulose-1-phosphate aldolase (EC 4.1.2.19). Genes: rhaD (M998_0879, A0A1B7K0F1)
  L-rhamnulose 1-phosphate = (S)-lactaldehyde + dihydroxyacetone phosphate [RHEA:19689]

Pathway: L-rhamnose degradation (carbohydrate degradation) in Providencia heimbachae ATCC 35613.
